One subsystem of EMBL GEMs Urmitella timonensis Marseille P2918, a genome-scale metabolic model of Urmitella timonensis Marseille P2918: 36 reactions and 7 genes.
The model file names no subsystems; reactions are grouped by the subsystem or pathway that their identifiers have in BiGG, VMH, KEGG or MetaCyc, so a group may be only a fragment of its pathway.

1. 2-acyl-glycerophospho-ethanolamine acyltransferase (n-C12:0)
   2-Acyl-sn-glycero-3-phosphoethanolamine (n-C12:0) + ATP + Dodecanoate (n-C12:0) -> AMP + Phosphatidylethanolamine (didodecanoyl, n-C12:0) + Diphosphate  (cytosol)

2. 2-acyl-glycerophospho-ethanolamine acyltransferase (n-C14:0)
   2-Acyl-sn-glycero-3-phosphoethanolamine (n-C14:0) + ATP + Tetradecanoate (n-C14:0) -> AMP + Phosphatidylethanolamine (ditetradecanoyl, n-C14:0) + Diphosphate  (cytosol)

3. 2-acyl-glycerophospho-ethanolamine acyltransferase (n-C14:1)
   2-Acyl-sn-glycero-3-phosphoethanolamine (n-C14:1) + ATP + Tetradecenoate (n-C14:1) -> AMP + Phosphatidylethanolamine (ditetradec-7-enoyl, n-C14:1) + Diphosphate  (cytosol)

4. 2-acyl-glycerophospho-ethanolamine acyltransferase (n-C16:1)
   2-Acyl-sn-glycero-3-phosphoethanolamine (n-C16:1) + ATP + Hexadecenoate (n-C16:1) -> AMP + Phosphatidylethanolamine (dihexadec-9enoyl, n-C16:1) + Diphosphate  (cytosol)

5. 2-acyl-glycerophospho-ethanolamine acyltransferase (n-C18:0), EC 2.3.1.40
   2-Acyl-sn-glycero-3-phosphoethanolamine (n-C18:0) + ATP + Octadecanoate (n-C18:0) -> AMP + Phosphatidylethanolamine (dioctadecanoyl, n-C18:0) + Diphosphate  (cytosol)

6. 2-acyl-glycerophospho-ethanolamine acyltransferase (n-C18:1)
   2-Acyl-sn-glycero-3-phosphoethanolamine (n-C18:1) + ATP + Octadecenoate (n-C18:1) -> AMP + Phosphatidylethanolamine (dioctadec-11-enoyl, n-C18:1) + Diphosphate  (cytosol)

7. 2-acyl-glycerophospho-glycerol acyltransferase (n-C12:0)
   2-Acyl-sn-glycero-3-phosphoglycerol (n-C12:0) + ATP + Dodecanoate (n-C12:0) -> AMP + Phosphatidylglycerol (didodecanoyl, n-C12:0) + Diphosphate  (cytosol)

8. 2-acyl-glycerophospho-glycerol acyltransferase (n-C14:1)
   2-Acyl-sn-glycero-3-phosphoglycerol (n-C14:1) + ATP + Tetradecenoate (n-C14:1) -> AMP + Phosphatidylglycerol (ditetradec-7-enoyl, n-C14:1) + Diphosphate  (cytosol)

9. 2-acyl-glycerophospho-glycerol acyltransferase (n-C18:0)
   2-Acyl-sn-glycero-3-phosphoglycerol (n-C18:0) + ATP + Octadecanoate (n-C18:0) -> AMP + Phosphatidylglycerol (dioctadecanoyl, n-C18:0) + Diphosphate  (cytosol)

10. Diacylglycerol kinase (n-C16:0), EC 2.7.1.107
   1,2-Diacyl-sn-glycerol (dihexadecanoyl, n-C16:0) + ATP -> ADP + H+ + 1,2-dihexadecanoyl-sn-glycerol 3-phosphate  (cytosol)

11. CDP-diacylglycerol synthetase (n-C16:0), EC 2.7.7.41
   CTP + H+ + 1,2-dihexadecanoyl-sn-glycerol 3-phosphate -> CDP-1,2-dihexadecanoylglycerol + Diphosphate  (cytosol)
   Genes: WP_079985812.1

12. CDPPT160
   CDP-1,2-dihexadecanoylglycerol + Myo-Inositol -> CMP + H+ + Phosphatidyl 1D myo inositol  (cytosol)
   Genes: WP_072509710.1

13. Phosphatidylglycerol synthase (n-C16:0), EC 2.7.8.5
   CDP-1,2-dihexadecanoylglycerol + Glycerol 3-phosphate -> CMP + H+ + Phosphatidylglycerophosphate (dihexadecanoyl, n-C16:0)  (cytosol)
   Genes: WP_072509975.1

14. Phosphatidylglycerol phosphate phosphatase (n-C16:0), EC 3.1.3.27
   H2O + Phosphatidylglycerophosphate (dihexadecanoyl, n-C16:0) -> Phosphatidylglycerol (dihexadecanoyl, n-C16:0) + Phosphate  (cytosol)

15. Phosphatidylserine syntase (n-C16:0), EC 2.7.8.8
   CDP-1,2-dihexadecanoylglycerol + L-Serine -> CMP + H+ + Phosphatidylserine (dihexadecanoyl, n-C16:0)  (cytosol)

16. Phosphatidylserine decarboxylase (n-C16:0), EC 4.1.1.65
   H+ + Phosphatidylserine (dihexadecanoyl, n-C16:0) -> CO2 + Phosphatidylethanolamine (dihexadecanoyl, n-C16:0)  (cytosol)

17. Lysophospholipase L2 (2-acylglycerophosphoethanolamine, n-C16:0), EC 3.1.1.5
   2-Acyl-sn-glycero-3-phosphoethanolamine (n-C16:0) + H2O -> Sn-Glycero-3-phosphoethanolamine + H+ + Hexadecanoate (n-C16:0)  (cytosol)

18. Glycerophosphodiester phosphodiesterase (Glycerophosphoethanolamine), EC 3.1.4.46
   Sn-Glycero-3-phosphoethanolamine + H2O -> Ethanolamine + Glycerol 3-phosphate + H+  (cytosol)
   Genes: WP_072509594.1 or WP_072510381.1

19. Glycerol-3-phosphate acyltransferase (C16:0), EC 2.3.1.15
   Glycerol 3-phosphate + Palmitoyl-ACP (n-C16:0ACP) -> 1-hexadecanoyl-sn-glycerol 3-phosphate + Acyl carrier protein  (cytosol)

20. 1-hexadecanoyl-sn-glycerol 3-phosphate O-acyltransferase (n-C16:0), EC 2.3.1.51
   1-hexadecanoyl-sn-glycerol 3-phosphate + Palmitoyl-ACP (n-C16:0ACP) -> Acyl carrier protein + 1,2-dihexadecanoyl-sn-glycerol 3-phosphate  (cytosol)
   Genes: WP_072509391.1

21. Glycerol-3-phosphate dehydrogenase (NAD), EC 1.1.1.94
   Glycerol 3-phosphate + NAD+ <-> Dihydroxyacetone phosphate + H+ + NADH  (cytosol)
   Genes: WP_072509158.1

22. Lysophospholipase L2 (2-acylglycerophosphoglycerol, n-C16:0)
   2-Acyl-sn-glycero-3-phosphoglycerol (n-C16:0) + H2O -> Glycerophosphoglycerol + H+ + Hexadecanoate (n-C16:0)  (cytosol)

23. Glycerophosphodiester phosphodiesterase (Glycerophosphoglycerol), EC 3.1.4.46
   Glycerophosphoglycerol + H2O -> Glycerol + Glycerol 3-phosphate + H+  (cytosol)
   Genes: WP_072509594.1 or WP_072510381.1

24. Phosphatidylglycerol phosphate phosphatase (periplasm, n-C16:0), EC 3.1.3.27
   H2O + Phosphatidylglycerophosphate (dihexadecanoyl, n-C16:0) -> Phosphatidylglycerol (dihexadecanoyl, n-C16:0) + Phosphate  (periplasm)

25. Phospholipase A1 (phosphatidylglycerol, n-C16:0) (periplasm)
   H2O + Phosphatidylglycerol (dihexadecanoyl, n-C16:0) -> 2-Acyl-sn-glycero-3-phosphoglycerol (n-C16:0) + H+ + Hexadecanoate (n-C16:0)  (periplasm)

26. Phospholipase A1 (phosphatidylethanolamine, n-C12:0) (periplasm)
   H2O + Phosphatidylethanolamine (didodecanoyl, n-C12:0) -> 2-Acyl-sn-glycero-3-phosphoethanolamine (n-C12:0) + Dodecanoate (n-C12:0) + H+  (periplasm)

27. Phospholipase A1 (phosphatidylethanolamine, n-C14:0) (periplasm)
   H2O + Phosphatidylethanolamine (ditetradecanoyl, n-C14:0) -> 2-Acyl-sn-glycero-3-phosphoethanolamine (n-C14:0) + H+ + Tetradecanoate (n-C14:0)  (periplasm)

28. Phospholipase A1 (phosphatidylethanolamine, n-C14:1) (periplasm)
   H2O + Phosphatidylethanolamine (ditetradec-7-enoyl, n-C14:1) -> 2-Acyl-sn-glycero-3-phosphoethanolamine (n-C14:1) + H+ + Tetradecenoate (n-C14:1)  (periplasm)

29. Phospholipase A1 (phosphatidylethanolamine, n-C16:0) (periplasm), EC 3.1.1.32
   H2O + Phosphatidylethanolamine (dihexadecanoyl, n-C16:0) -> 2-Acyl-sn-glycero-3-phosphoethanolamine (n-C16:0) + H+ + Hexadecanoate (n-C16:0)  (periplasm)

30. Phospholipase A1 (phosphatidylethanolamine, n-C16:1) (periplasm)
   H2O + Phosphatidylethanolamine (dihexadec-9enoyl, n-C16:1) -> 2-Acyl-sn-glycero-3-phosphoethanolamine (n-C16:1) + H+ + Hexadecenoate (n-C16:1)  (periplasm)

31. Phospholipase A1 (phosphatidylethanolamine, n-C18:0) (periplasm), EC 3.1.1.32
   H2O + Phosphatidylethanolamine (dioctadecanoyl, n-C18:0) -> 2-Acyl-sn-glycero-3-phosphoethanolamine (n-C18:0) + H+ + Octadecanoate (n-C18:0)  (periplasm)

32. Phospholipase A1 (phosphatidylethanolamine, n-C18:1) (periplasm)
   H2O + Phosphatidylethanolamine (dioctadec-11-enoyl, n-C18:1) -> 2-Acyl-sn-glycero-3-phosphoethanolamine (n-C18:1) + H+ + Octadecenoate (n-C18:1)  (periplasm)

33. Phospholipase A1 (phosphatidylglycerol, n-C12:0) (periplasm)
   H2O + Phosphatidylglycerol (didodecanoyl, n-C12:0) -> 2-Acyl-sn-glycero-3-phosphoglycerol (n-C12:0) + Dodecanoate (n-C12:0) + H+  (periplasm)

34. Phospholipase A1 (phosphatidylglycerol, n-C14:1) (periplasm)
   H2O + Phosphatidylglycerol (ditetradec-7-enoyl, n-C14:1) -> 2-Acyl-sn-glycero-3-phosphoglycerol (n-C14:1) + H+ + Tetradecenoate (n-C14:1)  (periplasm)

35. Phospholipase A1 (phosphatidylglycerol, n-C18:0) (periplasm)
   H2O + Phosphatidylglycerol (dioctadecanoyl, n-C18:0) -> 2-Acyl-sn-glycero-3-phosphoglycerol (n-C18:0) + H+ + Octadecanoate (n-C18:0)  (periplasm)

36. Sulfite reductase
   5 H+ + 3 NADH + Sulfite -> 3 H2O + Hydrogen sulfide + 3 NAD+  (cytosol)

Subsystem: Glycerophospholipid metabolism